A KEGG organism pathway
Organism: Rickettsia rickettsii Iowa (Prokaryotes > Bacteria > Alphaproteobacteria > Rickettsia)
Derived from the reference map by orthology, which does not show that the pathway is active here.

Genes
  RrIowa_1356: endonuclease III [K10773; EC 3.2.2.-, 4.2.99.18]
  RrIowa_0572: DNA-3-methyladenine glycosylase II [K03652; EC 3.2.2.21]
  RrIowa_1236: formamidopyrimidine-DNA glycosylase [K10563; EC 3.2.2.23, 4.2.99.18]
  RrIowa_1536: uracil DNA glycosylase superfamily protein [K21929; EC 3.2.2.27]
  RrIowa_1223: exodeoxyribonuclease III [K01142; EC 3.1.11.2]
  RrIowa_0417: exodeoxyribonuclease III [K01142; EC 3.1.11.2]
  recJ (RrIowa_0828): RecJ [K07462; EC 3.1.-.-]
  RrIowa_1307: NAD-dependent DNA ligase [K01972; EC 6.5.1.2]

The pathway described above: Base excision repair - Rickettsia rickettsii Iowa
KEGG pathway rrj03410
Class: Genetic Information Processing > Replication and repair

Base excision repair (BER) is the predominant DNA damage repair pathway for the processing of small base lesions, derived from oxidation and alkylation damages. BER is normally defined as DNA repair initiated by lesion-specific DNA glycosylases and completed by either of the two sub-pathways: short-patch BER where only one nucleotide is replaced and long-patch BER where 2-13 nucleotides are replaced. Each sub-pathway of BER relies on the formation of protein complexes that assemble at the site of the DNA lesion and facilitate repair in a coordinated fashion. This process of complex formation appears to provide an increase in specificity and efficiency to the BER pathway, thereby facilitating the maintenance of genome integrity by preventing the accumulation of highly toxic repair intermediates.
